L-homocysteine biosynthesis in Thalassovita mediterranea

Class: Amino-acid biosynthesis. Proteins placed by automatic annotation (unreviewed entries).

Sub-pathway: L-homocysteine from S-adenosyl-L-homocysteine
Step 1 of 1: adenosylhomocysteinase (EC 3.13.2.1). Genes: ahcY (TM5383_02673, A0A0P1GRQ7)
  S-adenosyl-L-homocysteine + H2O = L-homocysteine + adenosine [RHEA:21708]
